Galactose metabolism in Mycobacterium canettii (strain CIPT 140010059)
Subsystem of Path2Models BMID000000142031, a genome-scale metabolic model of Mycobacterium canettii (strain CIPT 140010059). It holds 14 reactions and 17 genes.
The model assigns no subsystems; reactions are grouped by the KEGG pathway of their KEGG reaction, so a group may be only a fragment of its pathway. Arrows are two-way because the pipeline did not curate directions.

1. alpha-D-Glucose 1-phosphate 1,6-phosphomutase (MNXR34277_i), EC 5.4.2.10, 5.4.2.2, 5.4.2.5, 5.4.2.6, 5.4.2.8
   alpha-D-glucose 6-phosphate(2-) ⇌ alpha-D-glucose 1-phosphate(2-)  (intracellular)
   Genes: pgm [MCAN_30931]

2. UTP:alpha-D-glucose-1-phosphate uridylyltransferase (MNXR37123_i), EC 2.7.7.9
   H(+) + diphosphate(3-) + UDP-D-glucose(2-) ⇌ H(+) + UTP (3-) + alpha-D-glucose 1-phosphate(2-)  (intracellular)
   Genes: MCAN_RS05220 [MCAN_09981]

3. UDP-glucose:alpha-D-galactose-1-phosphate uridylyltransferase (MNXR56013_i), EC 2.7.7.12
   alpha-D-galactose 1-phosphate(2-) + UDP-D-glucose(2-) ⇌ alpha-D-glucose 1-phosphate(2-) + UDP-alpha-D-galactose  (intracellular)
   Genes: galT [MCAN_06201] or MetaCyc_GJCJ_625_MONOMER

4. UDP-glucose 4-epimerase (MNXR55998_i), EC 5.1.3.2
   UDP-D-glucose(2-) ⇌ UDP-alpha-D-galactose  (intracellular)
   Genes: MCAN_RS02610 [MCAN_05041] or MCAN_RS02795 [MCAN_05391] or galE1 [MCAN_36461] or MetaCyc_GJCJ_508_MONOMER or MetaCyc_GJCJ_543_MONOMER or MetaCyc_GJCJ_3678_MONOMER

5. UTP:alpha-D-galactose-1-phosphate uridylyltransferase (MNXR55540_i), EC 2.7.7.10
   H(+) + diphosphate(3-) + UDP-alpha-D-galactose ⇌ H(+) + UTP (3-) + alpha-D-galactose 1-phosphate(2-)  (intracellular)
   Genes: galT [MCAN_06201]

6. ATP:D-galactose 1-phosphotransferase (MNXR32659_i), EC 2.7.1.6
   H(+) + alpha-D-galactose 1-phosphate(2-) + ADP ⇌ ATP + D-galactopyranose  (intracellular)
   Genes: MCAN_RS03215 [MCAN_06211]

7. UTP:D-Tagatose 6-phosphate 1-phosphotransferase (MNXR59464_i), EC 2.7.1.11
   2 H(+) + D-tagatose 1,6-bisphosphate + UDP ⇌ UTP (3-) + D-tagatofuranose 6-phosphate(2-)  (intracellular)
   Genes: MCAN_RS10720 [MCAN_20521] or MCAN_RS15955 [MCAN_30331]

8. ATP:D-tagatose-6-phosphate 1-phosphotransferase (MNXR4173_i), EC 2.7.1.11, 2.7.1.144, 2.7.1.145, 2.7.1.56
   H(+) + D-tagatose 1,6-bisphosphate + ADP ⇌ ATP + D-tagatofuranose 6-phosphate(2-)  (intracellular)
   Genes: MCAN_RS10720 [MCAN_20521] or MCAN_RS15955 [MCAN_30331]

9. CTP:D-Tagatose 6-phosphate 1-phosphotransferase (MNXR59463_i), EC 2.7.1.11
   2 H(+) + D-tagatose 1,6-bisphosphate + CDP ⇌ CTP(3-) + D-tagatofuranose 6-phosphate(2-)  (intracellular)
   Genes: MCAN_RS10720 [MCAN_20521] or MCAN_RS15955 [MCAN_30331]

10. ITP:D-Tagatose 6-phosphate 1-phosphotransferase (MNXR59465_i), EC 2.7.1.11
   2 H(+) + D-tagatose 1,6-bisphosphate + IDP ⇌ ITP(3-) + D-tagatofuranose 6-phosphate(2-)  (intracellular)
   Genes: MCAN_RS10720 [MCAN_20521] or MCAN_RS15955 [MCAN_30331]

11. UDP-D-galactopyranose furanomutase (MNXR55999_i), EC 5.4.99.9
   UDP-alpha-D-galactose ⇌ UDP-alpha-D-galactofuranose  (intracellular)
   Genes: MetaCyc_GJCJ_3866_MONOMER

12. ATP:alpha-D-glucose 6-phosphotransferase (MNXR14890_i), EC 2.7.1.1, 2.7.1.2
   H(+) + alpha-D-glucose 6-phosphate(2-) + ADP ⇌ ATP + alpha-D-glucose  (intracellular)
   Genes: MCAN_RS03375 [MCAN_06491] or ppgK [MCAN_27281]

13. alpha-D-Glucose 6-phosphate phosphohydrolase (MNXR14892_i), EC 3.1.3.9
   H2O + alpha-D-glucose 6-phosphate(2-) ⇌ phosphate + alpha-D-glucose  (intracellular)
   Genes: MCAN_RS03375 [MCAN_06491] or ppgK [MCAN_27281]

14. sucrose glucohydrolase (MNXR55928_i), EC 3.2.1.10, 3.2.1.20, 3.2.1.26, 3.2.1.48
   sucrose + H2O ⇌ beta-D-fructofuranose + D-glucopyranose  (intracellular)
   Genes: MCAN_RS13175 [MCAN_25101]